Protein modification > phosphorylation > protein kinase (WEE)
Lupinus albus, MapMan bin assignment (PLAZA 5.0)

Identifier: 18.4.19
Parent bin: Protein modification > phosphorylation

Genes assigned to this bin (1):
- Lalb_Chr18g0047231
